Putrescine degradation in Ceuthmochares aereus

Class: Amine and polyamine degradation. Proteins placed by automatic annotation (unreviewed entries).

Sub-pathway: N-acetylputrescine from putrescine
Step 1 of 1: diamine N-acetyltransferase (EC 2.3.1.57). Genes: Sat1 (CEUAER_R03746, A0A7L4KF27)
  an alkane-alpha,omega-diamine + acetyl-CoA = an N-acetylalkane-alpha,omega-diamine + CoA + H(+) [RHEA:11116]
  spermine + acetyl-CoA = N(1)-acetylspermine + CoA + H(+) [RHEA:33099]
  spermidine + acetyl-CoA = N(1)-acetylspermidine + CoA + H(+) [RHEA:28150]
